NAD metabolism in Eggerthella lenta DSM 11767
Subsystem of AGORA2 Eggerthella lenta DSM 11767, a genome-scale metabolic model of Eggerthella lenta DSM 11767, version 2.01. It holds 13 reactions and 20 genes.

1. NAD Kinase, EC 2.7.1.23
   ATP + NAD+ -> ADP + H+ + NADP+  (cytosol)
   Genes: Eggerthella_lenta_DSM11767.CDS.1235 or Eggerthella_lenta_DSM11767.CDS.1235_CDS

2. NAD kinase (dTTP), EC 2.7.1.23
   dTTP + NAD+ -> dTDP + H+ + NADP+  (cytosol)
   Genes: Eggerthella_lenta_DSM11767.CDS.1235 or Eggerthella_lenta_DSM11767.CDS.1235_CDS

3. nicotinamide-nucleotide adenylyltransferase, EC 2.7.7.1, 2.7.7.18
   ATP + H+ + NMN -> NAD+ + Diphosphate  (cytosol)
   Genes: Eggerthella_lenta_DSM11767.CDS.1112 or Eggerthella_lenta_DSM11767.CDS.1112_CDS

4. NMN phosphatase, EC 3.1.3.2
   ADP + H+ + NMN -> ATP + N-Ribosylnicotinamide  (cytosol)
   Genes: Eggerthella_lenta_DSM11767.CDS.1445 or Eggerthella_lenta_DSM11767.CDS.1445_CDS

5. Purine-Nucleoside Phosphorylase, EC 2.4.2.-, 2.4.2.1
   phosphate + N-Ribosylnicotinamide <-> H+ + Nicotinamide + alpha-D-Ribose 1-phosphate  (cytosol)
   Genes: Eggerthella_lenta_DSM11767.CDS.3340_CDS or Eggerthella_lenta_DSM11767.CDS.3340

6. nicotinamidase, EC 3.5.1.19
   H2O + Nicotinamide -> Nicotinate + Ammonium  (cytosol)
   Genes: Eggerthella_lenta_DSM11767.CDS.3322_CDS or Eggerthella_lenta_DSM11767.CDS.3322 or Eggerthella_lenta_DSM11767.CDS.3223_CDS or Eggerthella_lenta_DSM11767.CDS.3223

7. NAPRTase, EC 2.4.2.11
   H+ + Nicotinate + 5-Phospho-alpha-D-ribose 1-diphosphate -> Nicotinate D-ribonucleotide + Diphosphate  (cytosol)
   Genes: Eggerthella_lenta_DSM11767.CDS.2004 or Eggerthella_lenta_DSM11767.CDS.2004_CDS

8. Nicotinate-Nucleotide Adenylyltransferase, EC 2.7.7.1, 2.7.7.18
   ATP + H+ + Nicotinate D-ribonucleotide -> Deamino-NAD+ + Diphosphate  (cytosol)
   Genes: (Eggerthella_lenta_DSM11767.CDS.1112 or Eggerthella_lenta_DSM11767.CDS.1112_CDS) or (Eggerthella_lenta_DSM11767.CDS.1112_CDS or Eggerthella_lenta_DSM11767.CDS.1112)

9. NAD synthase (nh3), EC 6.3.1.5, 6.3.5.1
   ATP + Deamino-NAD+ + Ammonium -> AMP + H+ + NAD+ + Diphosphate  (cytosol)
   Genes: Eggerthella_lenta_DSM11767.CDS.2996_CDS or Eggerthella_lenta_DSM11767.CDS.2996

10. Nicotinate-nucleotide dimethylbenzimidazole phosphoribosyltransferase, EC 2.4.2.21
   5,6-Dimethylbenzimidazole + Nicotinate D-ribonucleotide -> N1-(5-Phospho-alpha-D-ribosyl)-5,6-dimethylbenzimidazole + H+ + Nicotinate  (cytosol)

11. nucleotide phosphatase, EC 2.4.2.1
   H+ + Nicotinate + alpha-D-Ribose 1-phosphate <-> Nicotinate D-ribonucleoside + phosphate  (cytosol)
   Genes: Eggerthella_lenta_DSM11767.CDS.3340_CDS or Eggerthella_lenta_DSM11767.CDS.3340

12. Nicotinate D-Ribonucleotide Phosphohydrolase, EC 3.1.3.-, 3.1.3.5
   H2O + Nicotinate D-ribonucleotide -> Nicotinate D-ribonucleoside + phosphate  (cytosol)
   Genes: Eggerthella_lenta_DSM11767.CDS.3101_CDS or Eggerthella_lenta_DSM11767.CDS.3101

13. Nicotinate-Nucleotide Diphosphorylase (Carboxylating), EC 2.4.2.19
   2 H+ + 5-Phospho-alpha-D-ribose 1-diphosphate + quinolinate(2-) -> CO2 + Nicotinate D-ribonucleotide + Diphosphate  (cytosol)
   Genes: Eggerthella_lenta_DSM11767.CDS.2348 or Eggerthella_lenta_DSM11767.CDS.2348_CDS

Genes: Eggerthella_lenta_DSM11767.CDS.1235, Eggerthella_lenta_DSM11767.CDS.1235_CDS, Eggerthella_lenta_DSM11767.CDS.2996_CDS, Eggerthella_lenta_DSM11767.CDS.2996, Eggerthella_lenta_DSM11767.CDS.2004, Eggerthella_lenta_DSM11767.CDS.2004_CDS, Eggerthella_lenta_DSM11767.CDS.1112, Eggerthella_lenta_DSM11767.CDS.1112_CDS, Eggerthella_lenta_DSM11767.CDS.1445, Eggerthella_lenta_DSM11767.CDS.1445_CDS, Eggerthella_lenta_DSM11767.CDS.3322_CDS, Eggerthella_lenta_DSM11767.CDS.3322, Eggerthella_lenta_DSM11767.CDS.3223_CDS, Eggerthella_lenta_DSM11767.CDS.3223, Eggerthella_lenta_DSM11767.CDS.2348, Eggerthella_lenta_DSM11767.CDS.2348_CDS, Eggerthella_lenta_DSM11767.CDS.3340_CDS, Eggerthella_lenta_DSM11767.CDS.3340, Eggerthella_lenta_DSM11767.CDS.3101_CDS, Eggerthella_lenta_DSM11767.CDS.3101